A KEGG organism pathway
Organism: Paracoccus seriniphilus (Prokaryotes > Bacteria > Alphaproteobacteria > Paracoccus)
Genes are placed on KEGG's reference pathway by orthology. The organism may not use every step.

Reaction sequence 1
Step 1: L-Glutamate => L-Glutamyl 5-phosphate. ATP + L-Glutamate <=> ADP + L-Glutamyl 5-phosphate (R00239, EC 2.7.2.11). Catalysed by glutamate 5-kinase: JHW44_05955.
Step 2: L-Glutamyl 5-phosphate => L-Glutamate 5-semialdehyde. L-Glutamate 5-semialdehyde + Orthophosphate + NADP+ <=> L-Glutamyl 5-phosphate + NADPH + H+ (R03313, EC 1.2.1.41). Catalysed by glutamate-5-semialdehyde dehydrogenase: JHW44_19090.
Step 3: L-Glutamate 5-semialdehyde <=> (S)-1-Pyrroline-5-carboxylate. L-Glutamate 5-semialdehyde <=> (S)-1-Pyrroline-5-carboxylate + H2O (R03314). Non-enzymatic.
Step 4: (S)-1-Pyrroline-5-carboxylate <=> L-Proline. L-Proline + NADP+ <=> (S)-1-Pyrroline-5-carboxylate + NADPH + H+ (R01251, EC 1.5.1.2). Catalysed by pyrroline-5-carboxylate reductase: JHW44_03335, proC (JHW44_17130).

Reaction sequence 2
Step 1: L-Arginine => L-Ornithine. L-Arginine + H2O <=> L-Ornithine + Urea (R00551, EC 3.5.3.1). Catalysed by arginase: rocF (JHW44_02955), rocF (JHW44_15850).
Step 2: L-Ornithine => Putrescine. L-Ornithine <=> Putrescine + CO2 (R00670, EC 4.1.1.17). Catalysed by ornithine decarboxylase: JHW44_12280.

Reaction sequence 3
Step 1: L-Proline => (S)-1-Pyrroline-5-carboxylate. L-Proline + Quinone <=> (S)-1-Pyrroline-5-carboxylate + Hydroquinone (R01253, EC 1.5.5.2). Catalysed by RHH-type transcriptional regulator, proline utilization regulon repressor / proline dehydrogenase / delta 1-pyrroline-5-carboxylate dehydrogenase: putA (JHW44_01345).
Step 2: (S)-1-Pyrroline-5-carboxylate <=> L-Glutamate 5-semialdehyde. L-Glutamate 5-semialdehyde <=> (S)-1-Pyrroline-5-carboxylate + H2O (R03314). Non-enzymatic.
Step 3: L-Glutamate 5-semialdehyde => L-Glutamate. L-Glutamate 5-semialdehyde + NADP+ + H2O <=> L-Glutamate + NADPH + H+ (R13148, EC 1.2.1.88). Catalysed by RHH-type transcriptional regulator, proline utilization regulon repressor / proline dehydrogenase / delta 1-pyrroline-5-carboxylate dehydrogenase: putA.

Reaction sequence 4 (genes listed for only part of it)
Step 1: Putrescine => gamma-L-Glutamylputrescine. Reaction R07414. No gene is listed for this step.
Step 2: gamma-L-Glutamylputrescine => gamma-Glutamyl-gamma-aminobutyraldehyde. gamma-L-Glutamylputrescine + H2O + Oxygen <=> gamma-Glutamyl-gamma-aminobutyraldehyde + Ammonia + Hydrogen peroxide (R07415, EC 1.4.3.-). Catalysed by gamma-glutamylputrescine oxidase: JHW44_03305, JHW44_08255, JHW44_17880.
Step 3: gamma-Glutamyl-gamma-aminobutyraldehyde => 4-(L-gamma-Glutamylamino)butanoate. gamma-Glutamyl-gamma-aminobutyraldehyde + NAD+ + H2O <=> 4-(L-gamma-Glutamylamino)butanoate + NADH + H+ (R07417, EC 1.2.1.99). Catalysed by 4-(gamma-glutamylamino)butanal dehydrogenase: JHW44_16110. Alternatively: gamma-Glutamyl-gamma-aminobutyraldehyde + NADP+ + H2O <=> 4-(L-gamma-Glutamylamino)butanoate + NADPH + H+ (R07418, EC 1.2.1.99). Catalysed by 4-(gamma-glutamylamino)butanal dehydrogenase: JHW44_16110.
Step 4: 4-(L-gamma-Glutamylamino)butanoate => 4-Aminobutanoate. Reaction R07419. No gene is listed for this step.

Further reactions
* Agmatine => Putrescine. Agmatine + H2O <=> Putrescine + Urea (R01157, EC 3.5.3.11). Catalysed by agmatinase: JHW44_19145.
* N4-Acetylaminobutanal => 4-Acetamidobutanoate. N4-Acetylaminobutanal + NAD+ + H2O <=> 4-Acetamidobutanoate + NADH + H+ (R05050, EC 1.2.1.3). Catalysed by aldehyde dehydrogenase (NAD+): JHW44_01785, JHW44_07265, JHW44_13190, JHW44_14215, JHW44_14625, JHW44_15380, JHW44_18165, JHW44_19405.
* (S)-1-Pyrroline-5-carboxylate <=> L-Proline. L-Proline + NAD+ <=> (S)-1-Pyrroline-5-carboxylate + NADH + H+ (R01248, EC 1.5.1.2). Catalysed by pyrroline-5-carboxylate reductase: JHW44_03335, proC.
* 4-Guanidinobutanamide => 4-Guanidinobutanoate. 4-Guanidinobutanamide + H2O <=> 4-Guanidinobutanoate + Ammonia (R03180, EC 3.5.1.4). Catalysed by amidase: JHW44_15770.
* 4-Aminobutyraldehyde => 4-Aminobutanoate. 4-Aminobutyraldehyde + NADP+ + H2O <=> 4-Aminobutanoate + NADPH + H+ (R01986, EC 1.2.1.3). Catalysed by aldehyde dehydrogenase (NAD+): JHW44_01785, JHW44_07265, JHW44_13190, JHW44_14215, JHW44_14625, JHW44_15380, JHW44_18165, JHW44_19405.
* 4-Aminobutyraldehyde => 4-Aminobutanoate. 4-Aminobutyraldehyde + NAD+ + H2O <=> 4-Aminobutanoate + NADH + H+ (R02549, EC 1.2.1.19, 1.2.1.3). Catalysed by aldehyde dehydrogenase (NAD+): JHW44_01785, JHW44_07265, JHW44_13190, JHW44_14215, JHW44_14625, JHW44_15380, JHW44_18165, JHW44_19405; aminobutyraldehyde dehydrogenase: JHW44_04320.
* Carboxyspermidine => Spermidine. Carboxyspermidine <=> Spermidine + CO2 (R09081, EC 4.1.1.96). Catalysed by carboxynorspermidine decarboxylase: JHW44_12460.
* N-Methylhydantoin <=> N-Carbamoylsarcosine. ATP + N-Methylhydantoin + 2 H2O <=> ADP + Orthophosphate + N-Carbamoylsarcosine (R03187, EC 3.5.2.14). Catalysed by N-methylhydantoinase A: JHW44_15680, JHW44_16260, JHW44_17645; N-methylhydantoinase B: JHW44_15325, JHW44_15675, JHW44_16265, JHW44_17650.
* L-Glutamate 5-semialdehyde => L-Glutamate. L-Glutamate 5-semialdehyde + NAD+ + H2O <=> L-Glutamate + NADH + H+ (R00245, EC 1.2.1.88). Catalysed by RHH-type transcriptional regulator, proline utilization regulon repressor / proline dehydrogenase / delta 1-pyrroline-5-carboxylate dehydrogenase: putA.
* (S)-1-Pyrroline-5-carboxylate => L-Glutamate. (S)-1-Pyrroline-5-carboxylate + NAD+ + 2 H2O <=> L-Glutamate + NADH + H+ (R00707, EC 1.2.1.88). Catalysed by RHH-type transcriptional regulator, proline utilization regulon repressor / proline dehydrogenase / delta 1-pyrroline-5-carboxylate dehydrogenase: putA.
* L-1-Pyrroline-3-hydroxy-5-carboxylate => Hydroxyproline. Hydroxyproline + NAD+ <=> L-1-Pyrroline-3-hydroxy-5-carboxylate + NADH + H+ (R03291, EC 1.5.1.2). Catalysed by pyrroline-5-carboxylate reductase: JHW44_03335, proC.
* L-1-Pyrroline-3-hydroxy-5-carboxylate => Hydroxyproline. Hydroxyproline + NADP+ <=> L-1-Pyrroline-3-hydroxy-5-carboxylate + NADPH + H+ (R03293, EC 1.5.1.2). Catalysed by pyrroline-5-carboxylate reductase: JHW44_03335, proC.
* L-4-Hydroxyglutamate semialdehyde => L-erythro-4-Hydroxyglutamate. L-erythro-4-Hydroxyglutamate + NADH + H+ <=> L-4-Hydroxyglutamate semialdehyde + NAD+ + H2O (R05051, EC 1.2.1.88). Catalysed by RHH-type transcriptional regulator, proline utilization regulon repressor / proline dehydrogenase / delta 1-pyrroline-5-carboxylate dehydrogenase: putA.
* L-erythro-4-Hydroxyglutamate => (4R)-4-Hydroxy-2-oxoglutarate. L-erythro-4-Hydroxyglutamate + 2-Oxoglutarate <=> (4R)-4-Hydroxy-2-oxoglutarate + L-Glutamate (R05052, EC 2.6.1.1). Catalysed by aspartate aminotransferase: JHW44_11280, JHW44_15670, JHW44_16825; aspartate aminotransferase: JHW44_02090.
* L-erythro-4-Hydroxyglutamate => (4R)-4-Hydroxy-2-oxoglutarate. D-Aspartate + (4R)-4-Hydroxy-2-oxoglutarate <=> Oxaloacetate + L-erythro-4-Hydroxyglutamate (R05053, EC 2.6.1.21). Catalysed by D-alanine transaminase: JHW44_10235, JHW44_19210.
* L-1-Pyrroline-3-hydroxy-5-carboxylate => L-erythro-4-Hydroxyglutamate. L-1-Pyrroline-3-hydroxy-5-carboxylate + NAD+ + 2 H2O <=> L-erythro-4-Hydroxyglutamate + NADH + H+ (R04444, EC 1.2.1.88). Catalysed by RHH-type transcriptional regulator, proline utilization regulon repressor / proline dehydrogenase / delta 1-pyrroline-5-carboxylate dehydrogenase: putA.
* L-1-Pyrroline-3-hydroxy-5-carboxylate => L-erythro-4-Hydroxyglutamate. L-1-Pyrroline-3-hydroxy-5-carboxylate + NADP+ + 2 H2O <=> L-erythro-4-Hydroxyglutamate + NADPH + H+ (R04445, EC 1.2.1.88). Catalysed by RHH-type transcriptional regulator, proline utilization regulon repressor / proline dehydrogenase / delta 1-pyrroline-5-carboxylate dehydrogenase: putA.
* L-Ornithine <=> L-Proline. L-Ornithine <=> L-Proline + Ammonia (R00671, EC 4.3.1.12). Catalysed by ornithine cyclodeaminase: JHW44_01195, JHW44_15845.
* Peptide => L-Proline. Peptide + H2O <=> L-Proline + Peptide (R00135, EC 3.4.11.5). Catalysed by proline iminopeptidase: pip (JHW44_02580).
* Carboxynorspermidine => Norspermidine. Carboxynorspermidine <=> Norspermidine + CO2 (R09082, EC 4.1.1.96). Catalysed by carboxynorspermidine decarboxylase: JHW44_12460.

Compounds on the reference map, across all species
Peptide; S-Adenosyl-L-methionine; Pyruvate; L-Glutamate; Glyoxylate; L-Arginine; L-Ornithine; Urea; Putrescine; L-Proline; Agmatine; Sarcosine; p-Coumaroyl-CoA; Creatine; Spermidine; 4-Aminobutanoate; Feruloyl-CoA; 5-Aminopentanoate; N-Carbamoylputrescine; L-Aspartate 4-semialdehyde; Nitric oxide; 4-Aminobutyraldehyde; Guanidinoacetate; Spermine; D-Proline; Creatinine; Homocarnosine; 1,3-Diaminopropane; 4-Guanidinobutanoate; N-Carbamoylsarcosine; 5-Amino-2-oxopentanoic acid; S-Adenosylmethioninamine; Hydroxyproline; L-Glutamate 5-semialdehyde; N-Acetyl-L-glutamate 5-semialdehyde; Nopaline; Phosphocreatine; N-Methylhydantoin; 4-Guanidinobutanal; N-Acetylputrescine; 4-Acetamidobutanoate; 4-Guanidinobutanamide; Phosphoguanidinoacetate; L-Glutamyl 5-phosphate; N2-Succinyl-L-arginine; Norspermidine; N2-Succinyl-L-ornithine; 1-Pyrroline-2-carboxylate; 5-Guanidino-2-oxopentanoate; (S)-1-Pyrroline-5-carboxylate; Octopine; L-1-Pyrroline-3-hydroxy-5-carboxylate; trans-3-Hydroxy-L-proline; N-Succinyl-L-glutamate; N-Succinyl-L-glutamate 5-semialdehyde; N(omega)-Hydroxyarginine; N4-Acetylaminobutanal; L-4-Hydroxyglutamate semialdehyde; L-Arginine phosphate; (4R)-4-Hydroxy-2-oxoglutarate; L-erythro-4-Hydroxyglutamate; Feruloylputrescine; gamma-L-Glutamylputrescine; gamma-Glutamyl-gamma-aminobutyraldehyde; 4-(L-gamma-Glutamylamino)butanoate; Carboxyspermidine; Carboxynorspermidine; p-Coumaroylputrescine; cis-3-Hydroxy-L-proline; N1-(3-Aminopropyl)agmatine; N1-[(S)-3-amino-3-carboxypropyl]agmatine

Name of this pathway: Arginine and proline metabolism - Paracoccus seriniphilus
KEGG pathway psew00330
Class: Metabolism > Amino acid metabolism

Modules complete in this genome
* Polyamine biosynthesis, arginine => ornithine => putrescine (M00134)
* Proline biosynthesis, glutamate => proline (M00015)
* Proline degradation, proline => glutamate (M00970)

Related pathways
* Citrate cycle (TCA cycle); Arginine biosynthesis; Alanine, aspartate and glutamate metabolism; Glycine, serine and threonine metabolism; Cysteine and methionine metabolism; Lysine degradation; beta-Alanine metabolism; D-Amino acid metabolism; Glutathione metabolism; Glyoxylate and dicarboxylate metabolism; Butanoate metabolism; Pantothenate and CoA biosynthesis
